Mismatch repair - Cutibacterium equinum
KEGG pathway cequ03430
Organism: Cutibacterium equinum (Prokaryotes > Bacteria > Actinomycetota > Cutibacterium)
Projected from a reference pathway through KEGG orthologs, so not all of it need apply to this organism.
Class: Genetic Information Processing > Replication and repair

[Genes]
O6R08_05885: ATP-dependent DNA helicase UvrD2 [K03657; EC 5.6.2.4]
O6R08_05915: ATP-dependent DNA helicase [K03657; EC 5.6.2.4]
pcrA (O6R08_07985): DNA helicase PcrA [K03657; EC 5.6.2.4]
xseA (O6R08_02540): exodeoxyribonuclease VII large subunit [K03601; EC 3.1.11.6]
O6R08_02535: exodeoxyribonuclease VII small subunit [K03602; EC 3.1.11.6]
O6R08_07390: single-stranded DNA-binding protein [K03111]
O6R08_10635: single-stranded DNA-binding protein [K03111]
dnaE (O6R08_05125): DNA polymerase III subunit alpha [K02337; EC 2.7.7.7]
dnaN (O6R08_11215): DNA polymerase III subunit beta [K02338; EC 2.7.7.7]
O6R08_00885: DNA polymerase III subunit gamma and tau [K02343; EC 2.7.7.7]
holA (O6R08_03970): DNA polymerase III subunit delta [K02340; EC 2.7.7.7]
O6R08_01065: DNA polymerase III subunit delta' [K02341; EC 2.7.7.7]
O6R08_03320: DEDD exonuclease domain-containing protein [K02342; EC 2.7.7.7]
O6R08_07850: 3'-5' exonuclease [K02342; EC 2.7.7.7]
ligA (O6R08_07305): NAD-dependent DNA ligase LigA [K01972; EC 6.5.1.2]
